1-deoxy-D-xylulose 5-phosphate biosynthesis in Thermoflexibacter ruber

Class: Metabolic intermediate biosynthesis. Proteins placed by automatic annotation (unreviewed entries).

Sub-pathway: 1-deoxy-D-xylulose 5-phosphate from D-glyceraldehyde 3-phosphate and pyruvate
Step 1 of 1: 1-deoxy-D-xylulose-5-phosphate synthase (EC 2.2.1.7). Genes: dxs (SAMN04488541_1001100, A0A1I2AB72)
  D-glyceraldehyde 3-phosphate + pyruvate + H(+) = 1-deoxy-D-xylulose 5-phosphate + CO2 [RHEA:12605]
